# Cell wall organisation > cell wall proteins > expansin activities > beta-like-class expansin

Organism: Punica granatum
Source: MapMan bin assignment (PLAZA 5.0)

Genes assigned to this bin (3):
- PGR042G0977
- PGR042G1092
- PGR042G3516

Identifier: 21.4.2.4
Parent bin: Cell wall organisation > cell wall proteins > expansin activities
